Organism: Cardamine hirsuta
Source: MapMan bin assignment (PLAZA 5.0)

Genes assigned to this bin (2):
- CARHR098210
- CARHR098230

MapMan bin: RNA processing > organelle machinery > pre-mRNA splicing > mitochondrial RNA splicing > group-II intron splicing > RNA helicase (PMH)
Identifier: 16.11.4.2.1.4
Parent bin: RNA processing > organelle machinery > pre-mRNA splicing > mitochondrial RNA splicing > group-II intron splicing
